One subsystem of EMBL GEMs Corynebacterium frankenforstense DSM 45800 ST18, a genome-scale metabolic model of Corynebacterium frankenforstense DSM 45800 ST18: 21 reactions and 19 genes.
The model file names no subsystems; reactions are grouped by the subsystem or pathway that their identifiers have in BiGG, VMH, KEGG or MetaCyc, so a group may be only a fragment of its pathway.

1. 4-aminobutyrate transaminase, EC 2.6.1.19
   4-Aminobutanoate + 2-Oxoglutarate -> L-Glutamate + Succinic semialdehyde  (cytosol)
   Genes: WP_075663344.1

2. N-acetylglutamate synthase, EC 2.3.1.1
   Acetyl-CoA + L-Glutamate -> N-Acetyl-L-glutamate + CoA + H+  (cytosol)
   Genes: WP_075663899.1 or WP_075664816.1

3. Acetylglutamate kinase, EC 2.7.2.8
   N-Acetyl-L-glutamate + ATP -> N-Acetyl-L-glutamyl 5-phosphate + ADP  (cytosol)
   Genes: WP_083666875.1

4. N-acetyl-g-glutamyl-phosphate reductase, EC 1.2.1.38
   N-Acetyl-L-glutamate 5-semialdehyde + NADP+ + Phosphate <-> N-Acetyl-L-glutamyl 5-phosphate + H+ + NADPH  (cytosol)
   Genes: WP_075664917.1

5. Acetylornithine transaminase, EC 2.6.1.11
   N2-Acetyl-L-ornithine + 2-Oxoglutarate <-> N-Acetyl-L-glutamate 5-semialdehyde + L-Glutamate  (cytosol)
   Genes: WP_075663898.1

6. N-acetylornithine deacetylase
   N-Acetyl-L-glutamate 5-semialdehyde + H2O -> Acetate + L-Glutamate 5-semialdehyde  (cytosol)
   Genes: WP_075664565.1

7. L-glutamate 5-semialdehyde dehydratase (spontaneous)
   L-Glutamate 5-semialdehyde -> 1-Pyrroline-5-carboxylate + H+ + H2O  (cytosol)
   Genes: none (spontaneous)

8. Pyrroline-5-carboxylate reductase, EC 1.5.1.2
   1-Pyrroline-5-carboxylate + 2 H+ + NADPH -> NADP+ + L-Proline  (cytosol)
   Genes: WP_075663149.1

9. Pyrroline-5-carboxylate reductase(nadh), EC 1.5.99.8
   1-Pyrroline-5-carboxylate + 2 H+ + NADH -> NAD+ + L-Proline  (cytosol)
   Genes: WP_075663149.1

10. Glutamate 5-kinase, EC 2.7.2.11
   ATP + L-Glutamate -> ADP + L-Glutamate 5-phosphate  (cytosol)
   Genes: WP_075664359.1

11. Glutamate-5-semialdehyde dehydrogenase, EC 1.2.1.41
   L-Glutamate 5-phosphate + H+ + NADPH -> L-Glutamate 5-semialdehyde + NADP+ + Phosphate  (cytosol)
   Genes: WP_075664356.1

12. Glutamate 5 semialdehyde dehydrogenase, EC 1.2.1.41
   L-Glutamate 5-phosphate + H+ + NADH -> L-Glutamate 5-semialdehyde + NAD+ + Phosphate  (cytosol)
   Genes: WP_075664356.1

13. Succinate-semialdehyde dehydrogenase (NAD), EC 1.2.1.24
   H2O + NAD+ + Succinic semialdehyde -> 2 H+ + NADH + Succinate  (cytosol)
   Genes: WP_075663731.1 or WP_083666806.1

14. Succinate-semialdehyde dehydrogenase (NADP), EC 1.2.1.79
   H2O + NADP+ + Succinic semialdehyde -> 2 H+ + NADPH + Succinate  (cytosol)
   Genes: WP_075662957.1 or WP_075663731.1 or WP_083666806.1

15. Acetylornithine deacetylase, EC 3.5.1.16
   N2-Acetyl-L-ornithine + H2O -> Acetate + Ornithine  (cytosol)
   Genes: WP_075664565.1

16. Ornithine carbamoyltransferase, EC 2.1.3.3
   Carbamoyl phosphate + Ornithine <-> L-Citrulline + H+ + Phosphate  (cytosol)
   Genes: WP_075663897.1

17. Argininosuccinate synthase, EC 6.3.4.5
   L-Aspartate + ATP + L-Citrulline -> AMP + N(omega)-(L-Arginino)succinate + H+ + Diphosphate  (cytosol)
   Genes: WP_075663895.1

18. Argininosuccinate lyase, EC 4.3.2.1
   N(omega)-(L-Arginino)succinate <-> L-Arginine + Fumarate  (cytosol)
   Genes: WP_075663894.1

19. Ornithine cyclodeaminase, EC 4.3.1.12
   Ornithine -> Ammonium + L-Proline  (cytosol)
   Genes: WP_075664251.1

20. Carbamoyl-phosphate synthase (glutamine-hydrolysing), EC 6.3.5.5
   2 ATP + L-Glutamine + H2O + Bicarbonate -> 2 ADP + Carbamoyl phosphate + L-Glutamate + 2 H+ + Phosphate  (cytosol)
   Genes: WP_075663751.1 or WP_075663752.1

21. Putrescine Transaminase, EC 2.6.1.82
   2-Oxoglutarate + Putrescine -> 4-Aminobutanal + L-Glutamate  (cytosol)

Genes: WP_075663344.1, WP_083666875.1, WP_075663899.1, WP_075664816.1, WP_075664565.1, WP_075663898.1, WP_075664917.1, WP_075663894.1, WP_075663895.1, WP_075663751.1, WP_075663752.1, WP_075664356.1, WP_075664359.1, WP_075663897.1, WP_075664251.1, WP_075663149.1, WP_075663731.1, WP_083666806.1, WP_075662957.1

Subsystem: Arginine and proline metabolism